A KEGG organism pathway
Organism: Brevibacillus sp. 7WMA2 (Prokaryotes > Bacteria > Bacilli > Brevibacillus)
Genes are placed on KEGG's reference pathway by orthology. The organism may not use every step.

[Reaction sequence 1]
1) L-Valine <=> 3-Methyl-2-oxobutanoic acid. L-Valine + 2-Oxoglutarate <=> 3-Methyl-2-oxobutanoic acid + L-Glutamate (R01214, EC 2.6.1.42). Catalysed by branched-chain amino acid aminotransferase: ilvE (GOP56_22200).
2) 3-Methyl-2-oxobutanoic acid => 2-Dehydropantoate. 5,10-Methylenetetrahydrofolate + 3-Methyl-2-oxobutanoic acid + H2O <=> Tetrahydrofolate + 2-Dehydropantoate (R01226, EC 2.1.2.11). Catalysed by 3-methyl-2-oxobutanoate hydroxymethyltransferase: panB (GOP56_02625).
3) 2-Dehydropantoate <=> (R)-Pantoate. (R)-Pantoate + NADP+ <=> 2-Dehydropantoate + NADPH + H+ (R02472, EC 1.1.1.169). Catalysed by 2-dehydropantoate 2-reductase: GOP56_09610, GOP56_13610.
4) New starting compound: L-Aspartate => beta-Alanine. L-Aspartate <=> beta-Alanine + CO2 (R00489, EC 4.1.1.11). Catalysed by aspartate 1-decarboxylase: GOP56_02635.
5) (R)-Pantoate + beta-Alanine => Pantothenate. ATP + (R)-Pantoate + beta-Alanine <=> AMP + Diphosphate + Pantothenate (R02473, EC 6.3.2.1). Catalysed by pantoate--beta-alanine ligase: GOP56_02630.

[Reaction sequence 2]
1) Pantothenate => D-4'-Phosphopantothenate. ATP + Pantothenate <=> ADP + D-4'-Phosphopantothenate (R03018, EC 2.7.1.33). Catalysed by type I pantothenate kinase: GOP56_12865; type III pantothenate kinase: GOP56_16445.
2) D-4'-Phosphopantothenate => (R)-4'-Phosphopantothenoyl-L-cysteine. CTP + D-4'-Phosphopantothenate + L-Cysteine <=> CMP + Diphosphate + (R)-4'-Phosphopantothenoyl-L-cysteine (R04231, EC 6.3.2.5). Catalysed by phosphopantothenoylcysteine decarboxylase / phosphopantothenate---cysteine ligase: coaBC (GOP56_09190).
3) (R)-4'-Phosphopantothenoyl-L-cysteine => Pantetheine 4'-phosphate. (R)-4'-Phosphopantothenoyl-L-cysteine <=> Pantetheine 4'-phosphate + CO2 (R03269, EC 4.1.1.36). Catalysed by phosphopantothenoylcysteine decarboxylase / phosphopantothenate---cysteine ligase: coaBC.
4) Pantetheine 4'-phosphate <=> Dephospho-CoA. ATP + Pantetheine 4'-phosphate <=> Diphosphate + Dephospho-CoA (R03035, EC 2.7.7.3). Catalysed by pantetheine-phosphate adenylyltransferase: coaD (GOP56_08890).
5) Dephospho-CoA => CoA. ATP + Dephospho-CoA <=> ADP + CoA (R00130, EC 2.7.1.24). Catalysed by dephospho-CoA kinase: GOP56_20605.

[Further reactions]
* 3-Aminopropanal => beta-Alanine. 3-Aminopropanal + NAD+ + H2O <=> beta-Alanine + NADH + H+ (R00904, EC 1.2.1.3). Catalysed by aldehyde dehydrogenase (NAD+): GOP56_15125.
* CoA + Apo-[acyl-carrier protein] => Acyl-carrier protein + Adenosine 3',5'-bisphosphate. CoA + Apo-[acyl-carrier protein] <=> Adenosine 3',5'-bisphosphate + Acyl-carrier protein (R01625, EC 2.7.8.-). Catalysed by 4'-phosphopantetheinyl transferase: GOP56_01470, GOP56_02795, GOP56_06500.
* Pyruvate => (S)-2-Acetolactate. (S)-2-Acetolactate + CO2 <=> 2 Pyruvate (R00226, EC 2.2.1.6). Catalysed by acetolactate synthase I/II/III large subunit: GOP56_18915, ilvB (GOP56_21435); acetolactate synthase I/III small subunit: ilvN (GOP56_21440).
* (S)-2-Acetolactate => (R)-2,3-Dihydroxy-3-methylbutanoate. (R)-2,3-Dihydroxy-3-methylbutanoate + NADP+ <=> (S)-2-Acetolactate + NADPH + H+ (R04439, EC 1.1.1.86). Catalysed by ketol-acid reductoisomerase: ilvC (GOP56_21445).
* (R)-2,3-Dihydroxy-3-methylbutanoate => 3-Methyl-2-oxobutanoic acid. (R)-2,3-Dihydroxy-3-methylbutanoate <=> 3-Methyl-2-oxobutanoic acid + H2O (R04441, EC 4.2.1.9). Catalysed by dihydroxy-acid dehydratase: ilvD (GOP56_12405).
* 3-Ureidopropionate => beta-Alanine. 3-Ureidopropionate + H2O <=> beta-Alanine + CO2 + Ammonia (R00905, EC 3.5.1.6). Catalysed by beta-ureidopropionase / N-carbamoyl-L-amino-acid hydrolase: GOP56_05000.
* Pantetheine => Pantetheine 4'-phosphate. ATP + Pantetheine <=> ADP + Pantetheine 4'-phosphate (R02971, EC 2.7.1.33). Catalysed by type I pantothenate kinase: GOP56_12865; type III pantothenate kinase: GOP56_16445.
* N-((R)-Pantothenoyl)-L-cysteine => (R)-4'-Phosphopantothenoyl-L-cysteine. ATP + N-((R)-Pantothenoyl)-L-cysteine <=> ADP + (R)-4'-Phosphopantothenoyl-L-cysteine (R04391, EC 2.7.1.33). Catalysed by type I pantothenate kinase: GOP56_12865; type III pantothenate kinase: GOP56_16445.

This pathway is Pantothenate and CoA biosynthesis - Brevibacillus sp. 7WMA2.
KEGG pathway brw00770
Class: Metabolism > Metabolism of cofactors and vitamins

[Modules complete in this genome]
* Valine/isoleucine biosynthesis, pyruvate => valine / 2-oxobutanoate => isoleucine (M00019)
* Pantothenate biosynthesis, valine/L-aspartate => pantothenate (M00119)
* Coenzyme A biosynthesis, pantothenate => CoA (M00120)
